Organism: Chryseobacterium pennae. Proteins placed by automatic annotation (unreviewed entries).

Member: D-alanine--D-alanine ligase (EC 6.3.2.4). Genes: ddl (DRF65_15710, A0A3D9C737)
  2 D-alanine + ATP = D-alanyl-D-alanine + ADP + phosphate + H(+) [RHEA:11224]
Member: UDP-N-acetylmuramate dehydrogenase (EC 1.3.1.98). Genes: murB (DRF65_02620, A0A3D9CDC8)
  UDP-N-acetyl-alpha-D-muramate + NADP(+) = UDP-N-acetyl-3-O-(1-carboxyvinyl)-alpha-D-glucosamine + NADPH + H(+) [RHEA:12248]
Member: glutamate racemase (EC 5.1.1.3). Genes: murI (DRF65_15735, A0A3D9C681)
  L-glutamate = D-glutamate [RHEA:12813]
Member: UDP-N-acetylmuramoyl-L-alanine--D-glutamate ligase (EC 6.3.2.9). Genes: murD (DRF65_17580, A0A3D9C664)
  UDP-N-acetyl-alpha-D-muramoyl-L-alanine + D-glutamate + ATP = UDP-N-acetyl-alpha-D-muramoyl-L-alanyl-D-glutamate + ADP + phosphate + H(+) [RHEA:16429]
Member: UDP-N-acetylglucosamine 1-carboxyvinyltransferase (EC 2.5.1.7). Genes: murA (DRF65_02690, A0A3D9CCL1)
  phosphoenolpyruvate + UDP-N-acetyl-alpha-D-glucosamine = UDP-N-acetyl-3-O-(1-carboxyvinyl)-alpha-D-glucosamine + phosphate [RHEA:18681]
Member: UDP-N-acetylmuramate--L-alanine ligase (EC 6.3.2.8). Genes: murC (DRF65_17595, A0A3D9C5V7)
  UDP-N-acetyl-alpha-D-muramate + L-alanine + ATP = UDP-N-acetyl-alpha-D-muramoyl-L-alanine + ADP + phosphate + H(+) [RHEA:23372]
Member: UDP-N-acetylmuramoyl-L-alanyl-D-glutamate--2,6-diaminopimelate ligase (EC 6.3.2.13). Genes: murE (DRF65_17570, A0A3D9C5N3)
  UDP-N-acetyl-alpha-D-muramoyl-L-alanyl-D-glutamate + meso-2,6-diaminopimelate + ATP = UDP-N-acetyl-alpha-D-muramoyl-L-alanyl-gamma-D-glutamyl-meso-2,6-diaminopimelate + ADP + phosphate + H(+) [RHEA:23676]
Member: peptidoglycan glycosyltransferase (EC 2.4.99.28). Genes: mtgA (DRF65_13635, A0A3D9C7A0)
  [GlcNAc-(1->4)-Mur2Ac(oyl-L-Ala-gamma-D-Glu-L-Lys-D-Ala-D-Ala)](n)-di-trans,octa-cis-undecaprenyl diphosphate + beta-D-GlcNAc-(1->4)-Mur2Ac(oyl-L-Ala-gamma-D-Glu-L-Lys-D-Ala-D-Ala)-di-trans,octa-cis-undecaprenyl diphosphate = [GlcNAc-(1->4)-Mur2Ac(oyl-L-Ala-gamma-D-Glu-L-Lys-D-Ala-D-Ala)](n+1)-di-trans,octa-cis-undecaprenyl diphosphate + di-trans,octa-cis-undecaprenyl diphosphate + H(+) [RHEA:23708]
Member: UDP-N-acetylmuramoyl-tripeptide--D-alanyl-D-alanine ligase (EC 6.3.2.10). Genes: murF (DRF65_12765, A0A3D9C7N2)
  D-alanyl-D-alanine + UDP-N-acetyl-alpha-D-muramoyl-L-alanyl-gamma-D-glutamyl-meso-2,6-diaminopimelate + ATP = UDP-N-acetyl-alpha-D-muramoyl-L-alanyl-gamma-D-glutamyl-meso-2,6-diaminopimeloyl-D-alanyl-D-alanine + ADP + phosphate + H(+) [RHEA:28374]
Member: phospho-N-acetylmuramoyl-pentapeptide-transferase (EC 2.7.8.13). Genes: mraY (DRF65_17575, A0A3D9C5C8)
  UDP-N-acetyl-alpha-D-muramoyl-L-alanyl-gamma-D-glutamyl-meso-2,6-diaminopimeloyl-D-alanyl-D-alanine + di-trans,octa-cis-undecaprenyl phosphate = di-trans,octa-cis-undecaprenyl diphospho-N-acetyl-alpha-D-muramoyl-L-alanyl-D-glutamyl-meso-2,6-diaminopimeloyl-D-alanyl-D-alanine + UMP [RHEA:28386]
Member: undecaprenyldiphospho-muramoylpentapeptide beta-N-acetylglucosaminyltransferase (EC 2.4.1.227). Genes: murG (DRF65_17590, A0A3D9C5C6)
  di-trans,octa-cis-undecaprenyl diphospho-N-acetyl-alpha-D-muramoyl-L-alanyl-D-glutamyl-meso-2,6-diaminopimeloyl-D-alanyl-D-alanine + UDP-N-acetyl-alpha-D-glucosamine = di-trans,octa-cis-undecaprenyl diphospho-[N-acetyl-alpha-D-glucosaminyl-(1->4)]-N-acetyl-alpha-D-muramoyl-L-alanyl-D-glutamyl-meso-2,6-diaminopimeloyl-D-alanyl-D-alanine + UDP + H(+) [RHEA:31227]
Other members. Genes: DRF65_16195 (A0A3D9C6D8), DRF65_15025 (A0A3D9C6K8), DRF65_03230 (A0A3D9CD12)

Pathway: peptidoglycan biosynthesis (cell wall biogenesis) in Chryseobacterium pennae.
